Aminobenzoate degradation - Saliniradius amylolyticus
KEGG pathway salh00627
Organism: Saliniradius amylolyticus (Prokaryotes > Bacteria > other Gammaproteobacteria > Saliniradius)
Derived from the reference map by orthology, which does not show that the pathway is active here.
Class: Metabolism > Xenobiotics biodegradation and metabolism

Reactions:
  Benzoyl phosphate => Benzoate. Benzoyl phosphate + H2O <=> Benzoate + Orthophosphate (R01421, EC 3.6.1.7). Catalysed by acylphosphatase: acyP (HMF8227_01371).
  Phenol => 4-Hydroxybenzoate. 4-Hydroxybenzoate <=> Phenol + CO2 (R01238, EC 4.1.1.61). Catalysed by flavin prenyltransferase: ubiX (HMF8227_00248).
